Organism: Oryza sativa Kitaake
Source: MapMan bin assignment (PLAZA 5.0)

Genes assigned to this bin (1):
- OsKitaake03g262600

MapMan bin: Multi-process regulation > phosphatidylinositol and inositol phosphate system > degradation > 5-phosphatase activities > type-IV inositol-polyphosphate 5-phosphatase
Identifier: 27.5.2.4.3
Parent bin: Multi-process regulation > phosphatidylinositol and inositol phosphate system > degradation > 5-phosphatase activities
